Organism: Amphritea atlantica. Proteins placed by automatic annotation (unreviewed entries).

Sub-pathway: GDP-alpha-D-mannose from alpha-D-mannose 1-phosphate (GTP route)
Step 1 of 1: mannose-1-phosphate guanylyltransferase (EC 2.7.7.13). Genes: SAMN03080615_04098 (A0A1H9LTZ2)
  alpha-D-mannose 1-phosphate + GTP + H(+) = GDP-alpha-D-mannose + diphosphate [RHEA:15229]

Pathway: GDP-alpha-D-mannose biosynthesis (nucleotide-sugar biosynthesis) in Amphritea atlantica.
